Organism: Photobacterium chitinilyticum. Proteins placed by automatic annotation (unreviewed entries).

Sub-pathway: pyridoxine 5'-phosphate from D-erythrose 4-phosphate
Step 1 of 5: erythrose-4-phosphate dehydrogenase (EC 1.2.1.72). Genes: epd (EDI28_22875, A0A3S3REL9)
  D-erythrose 4-phosphate + NAD(+) + H2O = 4-phospho-D-erythronate + NADH + 2 H(+) [RHEA:12056]
Step 2 of 5: 4-phosphoerythronate dehydrogenase (EC 1.1.1.290). Genes: pdxB (EDI28_00865, A0A444JUA1)
  4-phospho-D-erythronate + NAD(+) = (R)-3-hydroxy-2-oxo-4-phosphooxybutanoate + NADH + H(+) [RHEA:18829]
Step 3 of 5: phosphoserine transaminase (EC 2.6.1.52). Genes: serC (EDI28_12445, A0A3S3R101)
  4-(phosphooxy)-L-threonine + 2-oxoglutarate = (R)-3-hydroxy-2-oxo-4-phosphooxybutanoate + L-glutamate [RHEA:16573]
  O-phospho-L-serine + 2-oxoglutarate = 3-phosphooxypyruvate + L-glutamate [RHEA:14329]
Step 4 of 5: 4-hydroxythreonine-4-phosphate dehydrogenase (EC 1.1.1.262). Genes: pdxA (EDI28_19075, A0A444JM84)
  4-(phosphooxy)-L-threonine + NAD(+) = 3-amino-2-oxopropyl phosphate + CO2 + NADH [RHEA:32275]
Step 5 of 5: pyridoxine 5'-phosphate synthase (EC 2.6.99.2). Genes: pdxJ (EDI28_22690, A0A3S3UIH9)
  3-amino-2-oxopropyl phosphate + 1-deoxy-D-xylulose 5-phosphate = pyridoxine 5'-phosphate + phosphate + 2 H2O + H(+) [RHEA:15265]

Pathway: pyridoxine 5'-phosphate biosynthesis (cofactor biosynthesis) in Photobacterium chitinilyticum.
